Organism: Arabidopsis thaliana
Source: MapMan bin assignment (MapMan store resource 532)

Genes assigned to this bin (1):
- SNI1 (negative regulator of systemic acquired resistance (SNI1))

MapMan bin: DNA damage response > homologous recombination repair (HR) > Smc5-Smc6 complex > NSE5-NSE6 subcomplex > component NSE6/SNI1
Identifier: 14.3.4.3.2
Parent bin: DNA damage response > homologous recombination repair (HR) > Smc5-Smc6 complex > NSE5-NSE6 subcomplex
